Gut microbiome atlas model msp_1422: Porphyrin and chlorophyll metabolism
Organism: unclassified Ruminococcaceae (metagenomic species pangenome msp_1422)
7 reactions.
The model file names no subsystems; reactions are grouped by the subsystem or pathway that their identifiers have in BiGG, VMH, KEGG or MetaCyc, so a group may be only a fragment of its pathway.

1. 5-Aminolevulinate hydro-lyase(adding 5-aminolevulinate and, EC 4.2.1.24
   2 5-Aminolevulinate -> 2 H2O + H+ + Porphobilinogen  (cytosol)

2. Porphobilinogen ammonia-lyase (polymerizing), EC 2.5.1.61, 4.3.1.8
   H2O + 4 Porphobilinogen -> 4 NH3 + Hydroxymethylbilane  (cytosol)

3. Hydroxymethylbilane hydro-lyase(cyclizing), EC 4.2.1.75
   Hydroxymethylbilane <-> H2O + UroporphyrinogenIII  (cytosol)

4. Protoporphyrin ferro-lyase, EC 4.99.1.1
   Protoporphyrin + Fe2+ -> Heme + 2 H+  (cytosol)

5. (S)-4-Amino-5-oxopentanoate 4,5-aminomutase, EC 5.4.3.8
   5-Aminolevulinate <-> L-Glutamate1-semialdehyde  (cytosol)

6. L-glutamate-semialdehyde: NADP+, EC 1.2.1.70
   NADPH + H+ + L-Glutamyl-tRNA-Glu <-> NADP + L-Glutamate1-semialdehyde + tRNA-Glu  (cytosol)

7. L-Glutamate:tRNA(Glu) ligase (AMP-forming), EC 6.1.1.17, 6.1.1.24
   ATP + L-Glutamate + H+ + tRNA-Glu -> PPi + AMP + L-Glutamyl-tRNA-Glu  (cytosol)